DTTP biosynthesis in Mus musculus

Class: Pyrimidine metabolism. Proteins placed by automatic annotation (unreviewed entries).

Member: thymidylate synthase (EC 2.1.1.45). Genes: Tyms (Q544L2)
  dUMP + (6R)-5,10-methylene-5,6,7,8-tetrahydrofolate = 7,8-dihydrofolate + dTMP [RHEA:12104]
Other members. Genes: Tyms (D6RCW9)
